Organism: Tribonema minus. Proteins placed by automatic annotation (unreviewed entries).

Member: tetrahydrofolate synthase (EC 6.3.2.17). Genes: JKP88DRAFT_205718 (A0A835ZAG6)
  (6S)-5,6,7,8-tetrahydrofolyl-(gamma-L-Glu)(n) + L-glutamate + ATP = (6S)-5,6,7,8-tetrahydrofolyl-(gamma-L-Glu)(n+1) + ADP + phosphate + H(+) [RHEA:10580]

Pathway: tetrahydrofolylpolyglutamate biosynthesis (cofactor biosynthesis) in Tribonema minus.
